Organism: Danio rerio

Ligands in cell-cell communication lists:
1. timp2a: listed by ConnectomeDB2025; inferred from the human pair; PMID 16917503

Receptor: cd63